GMP biosynthesis in Mesonia hippocampi

Class: Purine metabolism. Proteins placed by automatic annotation (unreviewed entries).

Sub-pathway: GMP from XMP (L-Gln route)
Step 1 of 1: GMP synthase (glutamine-hydrolyzing) (EC 6.3.5.2). Genes: guaA (GGR32_001414, A0A840ELX0)
  XMP + L-glutamine + ATP + H2O = GMP + L-glutamate + AMP + diphosphate + 2 H(+) [RHEA:11680]
